Organism: Shewanella violacea DSS12. Proteins placed by automatic annotation (unreviewed entries).

Sub-pathway: AMP from IMP
Step 1 of 2: adenylosuccinate synthase (EC 6.3.4.4). Genes: purA (SVI_0436, D4ZFF8), purA (SVI_2123, D4ZK95)
  IMP + L-aspartate + GTP = N(6)-(1,2-dicarboxyethyl)-AMP + GDP + phosphate + 2 H(+) [RHEA:15753]
Step 2 of 2: adenylosuccinate lyase (EC 4.3.2.2). Genes: purB (SVI_1819, D4ZJE1)
  N(6)-(1,2-dicarboxyethyl)-AMP = fumarate + AMP [RHEA:16853]
  (2S)-2-[5-amino-1-(5-phospho-beta-D-ribosyl)imidazole-4-carboxamido]succinate = 5-amino-1-(5-phospho-beta-D-ribosyl)imidazole-4-carboxamide + fumarate [RHEA:23920]

Pathway: AMP biosynthesis via de novo pathway (purine metabolism) in Shewanella violacea DSS12.
